Organism: candidate division MSBL1 archaeon SCGC-AAA259B11. Proteins placed by automatic annotation (unreviewed entries).

Member: 2-phospho-L-lactate guanylyltransferase (EC 2.7.7.68). Genes: cofC (AKJ61_01440, A0A133U7A5)
  (2S)-2-phospholactate + GTP + H(+) = (2S)-lactyl-2-diphospho-5'-guanosine + diphosphate [RHEA:63424]

Pathway: coenzyme F420 biosynthesis (cofactor biosynthesis) in candidate division MSBL1 archaeon SCGC-AAA259B11.
